(R)-pantothenate biosynthesis in Polynucleobacter duraquae

Class: Cofactor biosynthesis. Proteins placed by automatic annotation (unreviewed entries).

Sub-pathway: (R)-pantoate from 3-methyl-2-oxobutanoate
Step 1 of 2: 3-methyl-2-oxobutanoate hydroxymethyltransferase (EC 2.1.2.11). Genes: panB (CL55_00017520, A0A0E3ZLC7)
  (6R)-5,10-methylene-5,6,7,8-tetrahydrofolate + 3-methyl-2-oxobutanoate + H2O = 2-dehydropantoate + (6S)-5,6,7,8-tetrahydrofolate [RHEA:11824]
Step 2 of 2: 2-dehydropantoate 2-reductase (EC 1.1.1.169). Genes: CL55_00001950 (A0A0E3V0E6), CL55_00018310 (A0A0E3V1H2), CL55_00015430 (A0A0E3ZKW5)
  (R)-pantoate + NADP(+) = 2-dehydropantoate + NADPH + H(+) [RHEA:16233]

Sub-pathway: (R)-pantothenate from (R)-pantoate and beta-alanine
Step 1 of 1: pantoate--beta-alanine ligase (AMP-forming) (EC 6.3.2.1). Genes: panC (CL55_00005540, A0A0E3ZJ54)
  (R)-pantoate + beta-alanine + ATP = (R)-pantothenate + AMP + diphosphate + H(+) [RHEA:10912]
